# RNA biosynthesis > transcriptional regulation > AP2/ERF  transcription factor superfamily > transcription factor (APD1)

Organism: Petunia axillaris
Source: MapMan bin assignment (PLAZA 5.0)

Genes assigned to this bin (1):
- Peaxi162Scf00068g00224

Identifier: 15.5.7.4
Parent bin: RNA biosynthesis > transcriptional regulation > AP2/ERF  transcription factor superfamily
